Glycerophospholipid metabolism in Cryobacterium luteum

Class: Membrane lipid metabolism. Proteins placed by automatic annotation (unreviewed entries).

Member: glycerol-3-phosphate dehydrogenase [NAD(P)(+)] (EC 1.1.1.94); glycerol-3-phosphate dehydrogenase (NAD(+)) (EC 1.1.1.8). Genes: gpsA (E3O10_15150, A0A1H8F285)
  sn-glycerol 3-phosphate + NAD(+) = dihydroxyacetone phosphate + NADH + H(+) [RHEA:11092]
  sn-glycerol 3-phosphate + NADP(+) = dihydroxyacetone phosphate + NADPH + H(+) [RHEA:11096]
